EMBL GEMs Micromonospora nigra DSM 43818: Mannan Metabolism
Organism: Micromonospora nigra DSM 43818
3 reactions and 1 gene.
The model file names no subsystems; reactions are grouped by the subsystem or pathway that their identifiers have in BiGG, VMH, KEGG or MetaCyc, so a group may be only a fragment of its pathway.

- H2O + Mannotetraose => D-Mannose + Mannotriose (beta-1,4) in the cytosol. Mannase, encoded by WP_091084752.1.
- H2O + Mannotriose (beta-1,4) => D-Mannose + Mannobiose (beta-1,4) in the cytosol. Mannase, encoded by WP_091084752.1.
- H2O + Mannobiose (beta-1,4) => 2 D-Mannose in the cytosol. Mannase, encoded by WP_091084752.1.